Na+-translocating Fd:NADH oxidoreductase in Limihaloglobus sulfuriphilus SM-Chi-D1

Genome GCF_001999965.1 (Planctomycetota); 6 of 6 orthologous groups present.

- RnfA, Na+-translocating ferredoxin:NAD+ oxidoreductase RNF, RnfA subunit (COG4657; EC 7.2.1.2): SMSP2_RS04615 (WP_146682836.1, 196 aa)
- RnfB, Na+-translocating ferredoxin:NAD+ oxidoreductase RNF, RnfB subunit (COG2878; EC 7.2.1.2): SMSP2_RS04610 (WP_146682835.1, 295 aa)
- RnfC, Na+-translocating ferredoxin:NAD+ oxidoreductase  RNF, RnfC subunit (COG4656; EC 7.2.1.2): SMSP2_RS04635 (WP_146682840.1, 448 aa)
- RnfD, Na+-translocating ferredoxin:NAD+ oxidoreductase  RNF, RnfD subunit (COG4658; EC 7.2.1.2): SMSP2_RS01340 (WP_146682236.1, 348 aa), SMSP2_RS04630 (WP_146682839.1, 360 aa)
- RnfE, Na+-translocating ferredoxin:NAD+ oxidoreductase  RNF, RnfE subunit (COG4660; EC 7.2.1.2): SMSP2_RS04620 (WP_146682837.1, 202 aa)
- RnfG, Na+-translocating ferredoxin:NAD+ oxidoreductase RNF, RnfG subunit (COG4659; EC 7.2.1.2): SMSP2_RS04625 (WP_146682838.1, 208 aa)
